AGORA2 Methanobrevibacter smithii ATCC 35061: Folate metabolism
Organism: Methanobrevibacter smithii ATCC 35061
6 reactions and 2 genes.
Reactions are grouped by the subsystem they have in other AGORA2 strains.

1. Meso-diaminopimelate D-dehydrogenase, EC 1.4.1.16
   meso-2,6-Diaminoheptanedioate + H2O + NADP+ <=> H+ + L-2-Amino-6-oxopimelate + NADPH + Ammonium  (cytoplasm)
   Genes: 420247.6.1344.peg
   MetaNetX MNXR93769

2. Dihydrofolate Reductase, EC 1.5.1.3
   7,8-Dihydrofolate + H+ + NADPH <=> NADP+ + 5,6,7,8-Tetrahydrofolate  (cytoplasm)
   Rhea 15012; KEGG R00939; MetaNetX MNXR97401

3. GTP 7, 8-8, 9-Dihydrolase, EC 3.5.4.16
   GTP + H2O => Formamidopyrimidine nucleoside triphosphate  (cytoplasm)
   Genes: peg.1030
   MetaNetX MNXR2834

4. Formamidopyrimidine Nucleoside Triphosphate 7, 8-8, 9-Dihydrolase, EC 3.5.4.16
   Formamidopyrimidine nucleoside triphosphate + H2O => 2,5-Diaminopyrimidine nucleoside triphosphate + Formate + H+  (cytoplasm)
   Genes: peg.1030
   MetaNetX MNXR85297

5. GTP 7, 8-8, 9-Dihydrolase, EC 3.5.4.16
   2,5-Diaminopyrimidine nucleoside triphosphate => 2,5-Diamino-6-(5-triphosphoryl-3,4-trihydroxy-2-oxopentyl)- amino-4-oxopyrimidine  (cytoplasm)
   Genes: peg.1030
   MetaNetX MNXR74388

6. 2-Amino-4-Hydroxy-6- (Erythro-1, 2, 3-Trihydroxypropyl) Dihydropteridine Triphosphate 7, 8-8, 9-Dihydrolase, EC 3.5.4.16
   7,8-dihydroneopterin 3-triphosphate(4-) + H2O => 2,5-Diamino-6-(5-triphosphoryl-3,4-trihydroxy-2-oxopentyl)- amino-4-oxopyrimidine  (cytoplasm)
   Genes: peg.1030
   MetaNetX MNXR74304

Genes: 420247.6.1344.peg, peg.1030